Thiamine diphosphate biosynthesis in Epilithonimonas bovis DSM 19482

Class: Cofactor biosynthesis. Proteins placed by automatic annotation (unreviewed entries).

Sub-pathway: thiamine diphosphate from thiamine phosphate
Step 1 of 1: thiamine-phosphate kinase (EC 2.7.4.16). Genes: thiL (SAMN05660493_01424, A0A1U7PY28)
  thiamine phosphate + ATP = thiamine diphosphate + ADP [RHEA:15913]
